Citrate cycle (TCA cycle) - Domibacillus sp. DTU_2020_1001157_1_SI_ALB_TIR_016
KEGG pathway dom00020
Organism: Domibacillus sp. DTU_2020_1001157_1_SI_ALB_TIR_016 (Prokaryotes > Bacteria > Bacilli > Domibacillus)
Genes are placed on KEGG's reference pathway by orthology. The organism may not use every step.
Class: Metabolism > Carbohydrate metabolism

The citrate cycle (TCA cycle, Krebs cycle) is an important aerobic pathway for the final steps of the oxidation of carbohydrates and fatty acids. The cycle starts with acetyl-CoA, the activated form of acetate, derived from glycolysis and pyruvate oxidation for carbohydrates and from beta oxidation of fatty acids. The two-carbon acetyl group in acetyl-CoA is transferred to the four-carbon compound of oxaloacetate to form the six-carbon compound of citrate. In a series of reactions two carbons in citrate are oxidized to CO2 and the reaction pathway supplies NADH for use in the oxidative phosphorylation and other metabolic processes. The pathway also supplies important precursor metabolites including 2-oxoglutarate. At the end of the cycle the remaining four-carbon part is transformed back to oxaloacetate. According to the genome sequence data, many organisms seem to lack genes for the full cycle, but contain genes for specific segments.

## Citrate cycle (TCA cycle, Krebs cycle) (module M00009, complete in this genome)
1) Acetyl-CoA + Oxaloacetate <=> Citrate. Citrate + CoA <=> Acetyl-CoA + H2O + Oxaloacetate (R00351, EC 2.3.3.1, 2.3.3.5). Catalysed by citrate synthase: citZ (RRU94_13345).
2) Citrate <=> Isocitrate. Citrate <=> cis-Aconitate + H2O (R01325, EC 4.2.1.3). Catalysed by aconitate hydratase: acnA (RRU94_06385), acnA (RRU94_17530). Then: Isocitrate <=> cis-Aconitate + H2O (R01900, EC 4.2.1.3). Catalysed by aconitate hydratase: acnA. Alternatively: Citrate <=> Isocitrate (R01324, EC 4.2.1.3). Catalysed by aconitate hydratase: acnA.
3) Isocitrate => 2-Oxoglutarate. Isocitrate + NADP+ <=> Oxalosuccinate + NADPH + H+ (R01899, EC 1.1.1.42). Catalysed by isocitrate dehydrogenase: icd (RRU94_13350), icd (RRU94_17070). Then: Oxalosuccinate <=> 2-Oxoglutarate + CO2 (R00268, EC 1.1.1.42). Catalysed by isocitrate dehydrogenase: icd. Alternatively: Isocitrate + NADP+ <=> 2-Oxoglutarate + CO2 + NADPH + H+ (R00267, EC 1.1.1.42). Catalysed by isocitrate dehydrogenase: icd.
4) 2-Oxoglutarate + Enzyme N6-(lipoyl)lysine => [Dihydrolipoyllysine-residue succinyltransferase] S-succinyldihydrolipoyllysine. 2-Oxoglutarate + Thiamin diphosphate <=> 3-Carboxy-1-hydroxypropyl-ThPP + CO2 (R00621, EC 1.2.4.2). Catalysed by 2-oxoglutarate dehydrogenase E1 component: RRU94_16410. Then: 3-Carboxy-1-hydroxypropyl-ThPP + Enzyme N6-(lipoyl)lysine <=> [Dihydrolipoyllysine-residue succinyltransferase] S-succinyldihydrolipoyllysine + Thiamin diphosphate (R03316, EC 1.2.4.2). Catalysed by 2-oxoglutarate dehydrogenase E1 component: RRU94_16410. Alternatively: 2-Oxoglutarate + Enzyme N6-(lipoyl)lysine <=> [Dihydrolipoyllysine-residue succinyltransferase] S-succinyldihydrolipoyllysine + CO2 (R01700, EC 1.2.4.2). Catalysed by 2-oxoglutarate dehydrogenase E1 component: RRU94_16410.
5) [Dihydrolipoyllysine-residue succinyltransferase] S-succinyldihydrolipoyllysine <=> Succinyl-CoA + Enzyme N6-(dihydrolipoyl)lysine. Succinyl-CoA + Enzyme N6-(dihydrolipoyl)lysine <=> CoA + [Dihydrolipoyllysine-residue succinyltransferase] S-succinyldihydrolipoyllysine (R02570, EC 2.3.1.61). Catalysed by 2-oxoglutarate dehydrogenase E2 component (dihydrolipoamide succinyltransferase): odhB (RRU94_16415).
6) Enzyme N6-(dihydrolipoyl)lysine <=> Enzyme N6-(lipoyl)lysine. Enzyme N6-(dihydrolipoyl)lysine + NAD+ <=> Enzyme N6-(lipoyl)lysine + NADH + H+ (R07618, EC 1.8.1.4). Catalysed by dihydrolipoyl dehydrogenase: lpdA (RRU94_09390), lpdA (RRU94_14750), lpdA (RRU94_20295).
* Alternative to steps 4-5: 2-Oxoglutarate <=> Succinyl-CoA. 2 Reduced ferredoxin + Succinyl-CoA + CO2 + 2 H+ <=> 2 Oxidized ferredoxin + 2-Oxoglutarate + CoA (R01197, EC 1.2.7.11, 1.2.7.3). Catalysed by 2-oxoglutarate/2-oxoacid ferredoxin oxidoreductase subunit alpha: RRU94_19250; 2-oxoglutarate/2-oxoacid ferredoxin oxidoreductase subunit beta: RRU94_19245.
7) Succinyl-CoA <=> Succinate. ATP + Succinate + CoA <=> ADP + Orthophosphate + Succinyl-CoA (R00405, EC 6.2.1.5). Catalysed by succinyl-CoA synthetase alpha subunit: sucD (RRU94_19690); succinyl-CoA synthetase beta subunit: sucC (RRU94_19695). Alternatively: Succinyl-CoA + Acetate <=> Acetyl-CoA + Succinate (R10343, EC 2.8.3.18). Catalysed by succinyl-CoA:acetate CoA-transferase: RRU94_09580.
8) Succinate <=> Fumarate. Quinone + Succinate <=> Hydroquinone + Fumarate (R02164, EC 1.3.5.1). Catalysed by succinate dehydrogenase flavoprotein subunit: sdhA (RRU94_00710), sdhA (RRU94_13530); succinate dehydrogenase iron-sulfur subunit: sdhB (RRU94_00715), sdhB (RRU94_13535); succinate dehydrogenase cytochrome b subunit: RRU94_00705, RRU94_13525.
9) Fumarate <=> (S)-Malate. (S)-Malate <=> Fumarate + H2O (R01082, EC 4.2.1.2). Catalysed by fumarate hydratase, class I: RRU94_21970; fumarate hydratase subunit alpha: RRU94_01735; fumarate hydratase subunit beta: RRU94_01730; fumarate hydratase, class II: fumC (RRU94_21615).
10) (S)-Malate => Oxaloacetate. (S)-Malate + NAD+ <=> Oxaloacetate + NADH + H+ (R00342, EC 1.1.1.37). Catalysed by malate dehydrogenase: mdh (RRU94_13355). Alternatively: (S)-Malate + Quinone <=> Oxaloacetate + Hydroquinone (R00361, EC 1.1.5.4). Catalysed by malate dehydrogenase (quinone): RRU94_00930, RRU94_05720.

## Pyruvate oxidation, pyruvate => acetyl-CoA (module M00307, complete in this genome)
1) Pyruvate + Thiamin diphosphate => 2-(alpha-Hydroxyethyl)thiamine diphosphate. Pyruvate + Thiamin diphosphate <=> 2-(alpha-Hydroxyethyl)thiamine diphosphate + CO2 (R00014, EC 1.2.4.1). Catalysed by pyruvate dehydrogenase E1 component subunit alpha: pdhA (RRU94_20310); pyruvate dehydrogenase E1 component subunit beta: RRU94_20305.
2) 2-(alpha-Hydroxyethyl)thiamine diphosphate + Enzyme N6-(lipoyl)lysine <=> [Dihydrolipoyllysine-residue acetyltransferase] S-acetyldihydrolipoyllysine + Thiamin diphosphate (R03270, EC 1.2.4.1). Catalysed by pyruvate dehydrogenase E1 component subunit alpha: pdhA; pyruvate dehydrogenase E1 component subunit beta: RRU94_20305.
3) [Dihydrolipoyllysine-residue acetyltransferase] S-acetyldihydrolipoyllysine <=> Acetyl-CoA + Enzyme N6-(dihydrolipoyl)lysine. Acetyl-CoA + Enzyme N6-(dihydrolipoyl)lysine <=> CoA + [Dihydrolipoyllysine-residue acetyltransferase] S-acetyldihydrolipoyllysine (R02569, EC 2.3.1.12). Catalysed by pyruvate dehydrogenase E2 component (dihydrolipoyllysine-residue acetyltransferase): RRU94_09385, RRU94_10780, RRU94_20300.
* Alternative to steps 1-3: Pyruvate => Acetyl-CoA. Pyruvate + CoA + NAD+ <=> Acetyl-CoA + CO2 + NADH + H+ (R00209, EC 1.2.1.104). Catalysed by pyruvate dehydrogenase E1 component subunit alpha: pdhA; pyruvate dehydrogenase E1 component subunit beta: RRU94_20305; dihydrolipoyl dehydrogenase: lpdA; pyruvate dehydrogenase E2 component (dihydrolipoyllysine-residue acetyltransferase): RRU94_09385, RRU94_10780, RRU94_20300. Alternatively: 2 Reduced ferredoxin + Acetyl-CoA + CO2 + 2 H+ <=> 2 Oxidized ferredoxin + Pyruvate + CoA (R01196, EC 1.2.7.11). Catalysed by 2-oxoglutarate/2-oxoacid ferredoxin oxidoreductase subunit alpha: RRU94_19250; 2-oxoglutarate/2-oxoacid ferredoxin oxidoreductase subunit beta: RRU94_19245.
4) Enzyme N6-(dihydrolipoyl)lysine <=> Enzyme N6-(lipoyl)lysine. Reaction R07618 (lpdA), as in step 6 of module M00009.

## Further reactions
* Oxaloacetate => Phosphoenolpyruvate. ATP + Oxaloacetate <=> ADP + Phosphoenolpyruvate + CO2 (R00341, EC 4.1.1.49). Catalysed by phosphoenolpyruvate carboxykinase (ATP): pckA (RRU94_13000).
* Pyruvate => Oxaloacetate. ATP + Pyruvate + HCO3- <=> ADP + Orthophosphate + Oxaloacetate (R00344, EC 6.4.1.1). Catalysed by pyruvate carboxylase: pyc (RRU94_20205).

## Compounds on the reference map, across all species
Pyruvate; Acetyl-CoA; 2-Oxoglutarate; Oxaloacetate; Succinate; Thiamin diphosphate; Phosphoenolpyruvate; Succinyl-CoA; Fumarate; (S)-Malate; Citrate; Isocitrate; cis-Aconitate; 2-(alpha-Hydroxyethyl)thiamine diphosphate; Oxalosuccinate; 3-Carboxy-1-hydroxypropyl-ThPP; Enzyme N6-(lipoyl)lysine; Enzyme N6-(dihydrolipoyl)lysine; [Dihydrolipoyllysine-residue succinyltransferase] S-succinyldihydrolipoyllysine; [Dihydrolipoyllysine-residue acetyltransferase] S-acetyldihydrolipoyllysine

## Modules complete in this genome
* Citrate cycle, first carbon oxidation, oxaloacetate => 2-oxoglutarate (M00010)
* Citrate cycle, second carbon oxidation, 2-oxoglutarate => oxaloacetate (M00011)
* Gluconeogenesis, oxaloacetate => fructose-6P (M00003)
* Citrate cycle (TCA cycle, Krebs cycle) (M00009)
* Pyruvate oxidation, pyruvate => acetyl-CoA (M00307)

## Related pathways
* Glycolysis / Gluconeogenesis; Ascorbate and aldarate metabolism; Fatty acid biosynthesis; Fatty acid degradation; Oxidative phosphorylation; Arginine biosynthesis; Alanine, aspartate and glutamate metabolism; Valine, leucine and isoleucine degradation; Tyrosine metabolism; D-Amino acid metabolism; Glyoxylate and dicarboxylate metabolism
